Carbohydrate-active enzymes of one genome, by CAZy family (locus or protein name [GenBank protein]).
Glycoside Hydrolases (GH) in 7 proteins; GlycosylTransferases (GT) in 25 proteins; Carbohydrate Esterases (CE) in 1 proteins; Carbohydrate-Binding Modules (CBM) in 6 proteins

GH3
  GSF12_03105 (NagZ) [QHG08970.1]
GH23
  GSF12_08585 [QHG09927.1]
  GSF12_08560 [QHG09922.1]
  GSF12_03660 [QHG09069.1]
GH23+CBM50+CBM50+CBM50
  GSF12_05395 [QHG09370.1]
GH103
  GSF12_05105 [QHG09314.1]
  GSF12_00470 [QHG08527.1]
GT2
  GSF12_06290 [QHG09536.1]
  GSF12_06280 [QHG09534.1]
  GSF12_00750 [QHG08576.1]
  GSF12_07955 [QHG10650.1]
  GSF12_04595 [QHG09223.1]
  GSF12_04210 [QHG09156.1]
  GSF12_06275 [QHG09533.1]
GT4
  GSF12_06265 [QHG09531.1]
  GSF12_04460 [QHG10596.1]
  GSF12_06270 [QHG09532.1]
  GSF12_04590 [QHG09222.1]
GT19
  GSF12_05140 (LpxB) [QHG09321.1]
GT20
  GSF12_04230 [QHG09160.1]
GT28
  GSF12_01615 (MurG) [QHG08711.1]
GT30
  GSF12_03900 [QHG09108.1]
GT32
  GSF12_04600 [QHG09224.1]
GT51
  GSF12_04665 (MrcB) [QHG09233.1]
  GSF12_03005 [QHG08956.1]
  GSF12_02180 (MtgA) [QHG10558.1]
GT52
  GSF12_07965 [QHG09821.1]
GT119
  GSF12_04380 (RodA) [QHG09187.1]
  GSF12_00185 (FtsW) [QHG10524.1]
GT131
  GSF12_06285 [QHG09535.1]
GTnc
  GSF12_07960 [QHG09820.1]
  GSF12_07980 (PseG) [QHG09823.1]
CE11
  GSF12_01645 (fragment) [QHG08717.1]
CBM50
  GSF12_06590 [QHG09590.1]
  GSF12_07465 (LysM) [QHG09740.1]
  GSF12_00100 [QHG08467.1]
  GSF12_02945 [QHG08945.1]
CBM50+CBM50+CBM50+CBM50
  GSF12_09995 [QHG10180.1]

This is Faucicola osloensis YV1.